A KEGG organism pathway
Organism: Marinobacter psychrophilus (Prokaryotes > Bacteria > other Gammaproteobacteria > Marinobacter)
The steps and any description are KEGG's general ones. This genome's genes are matched to them by orthology.

## Genes
- secY (ABA45_03310): preprotein translocase subunit SecY [K03076]
- ABA45_03145: preprotein translocase subunit SecE [K03073]
- ABA45_15815: preprotein translocase subunit SecG [K03075]
- secD (ABA45_07975): preprotein translocase subunit SecD [K03072]
- ABA45_07980: preprotein translocase subunit SecF [K03074]
- ABA45_07970: preprotein translocase subunit YajC [K03210]
- ABA45_18160: membrane protein insertase [K03217]
- secA (ABA45_04100): preprotein translocase subunit SecA [K03070; EC 7.4.2.8]
- ABA45_15275: preprotein translocase subunit SecB [K03071]
- ABA45_04830: RNA-binding protein [K03106; EC 3.6.5.4]
- ABA45_17170: cell division protein FtsY [K03110]
- ABA45_16275: preprotein translocase subunit TatA [K03116]
- ABA45_16280: preprotein translocase subunit TatA [K03117]
- ABA45_16285: twin-arginine protein translocation system subunit TatC [K03118]
- ABA45_12525: signal peptidase [K03100; EC 3.4.21.89]
- ABA45_03790: signal peptidase [K03101; EC 3.4.23.36]

Name of this pathway: Protein export - Marinobacter psychrophilus
KEGG pathway mpq03060
Class: Genetic Information Processing > Folding, sorting and degradation

The protein export is the active transport of proteins from the cytoplasm to the exterior of the cell, or to the periplasmic compartment in Gram-negative bacteria. The sec dependent pathway is the general protein export system that transports newly synthesized proteins into or across the cell membrane. The translocation channel is formed from a conserved trimeric membrane protein complex, called the Sec61/SecY complex. The twin-arginine translocation (Tat) pathway is another protein transport system that transports folded proteins in bacteria, archaea, and chloroplasts. Many Tat systems comprise three functionally different membrane proteins, TatA, TatB, and TatC, but TatA and TatE seem to have overlapping functions, with TatA having by far the more important role.
